Pyridoxal 5'-phosphate biosynthesis

Organism: Synechocystis sp. PCC 6803
Source: Plant Reactome R-SPC-1119594; GO: pyridoxal 5'-phosphate biosynthetic process (GO:0042823)

Inferred computationally, by protein orthology, from the curated rice pathway; names of forms and residue numbers follow that pathway's proteins.

Parent pathway: Cofactor biosyntheses

Steps (the source gives no order):

Reaction 1: 1-deoxy-D-xylulose-5-phosphate synthase
Inputs: D-glyceraldehyde-3-phosphate + PYR
Outputs: 1-deoxy-D-xylulose 5-phosphate + CO2
Takes place in: cytosol
Catalyst: dxs, 1-deoxy-D-xylulose-5-phosphate synthase activity (EC 2.2.1.7)
Where:
  D-glyceraldehyde-3-phosphate = glyceraldehyde 3-phosphate
  PYR = pyruvate
Leads on, in another pathway, to: 2-C-methyl-D-erythritol-4-phosphate+NADP+->1-deoxy-D-xylulose 5-phosphate+NADPH (in Methylerythritol phosphate pathway)

Reaction 2: pyridoxal 5'-phosphate synthase
Inputs: PDXP + O2
Outputs: H2O2 + PXLP
Takes place in: cytosol
Catalyst: pdxH, pyridoxamine phosphate oxidase activity (EC 1.4.3.5)
Where:
  PDXP = pyridoxine 5'-phosphate
  PXLP = pyridoxal 5'-phosphate(2-)

Genes (2): dxs, pdxH